# Benzoate degradation - Haloarcula taiwanensis
KEGG pathway hta00362
Organism: Haloarcula taiwanensis (Prokaryotes > Archaea > Methanobacteriota > Haloarcula)
Projected from a reference pathway through KEGG orthologs, so not all of it need apply to this organism.
Class: Metabolism > Xenobiotics biodegradation and metabolism

[Reactions]
* Catechol => 2-Hydroxymuconate semialdehyde. Catechol + Oxygen <=> 2-Hydroxymuconate semialdehyde (R00816, EC 1.13.11.2). Catalysed by catechol 2,3-dioxygenase: BVU17_08515.
* 3-Oxoadipyl-CoA => Succinyl-CoA + Acetyl-CoA. Succinyl-CoA + Acetyl-CoA <=> CoA + 3-Oxoadipyl-CoA (R00829, EC 2.3.1.16). Catalysed by acetyl-CoA acyltransferase: BVU17_00455, BVU17_15220.
* 3-Oxopimeloyl-CoA => Glutaryl-CoA. 3-Oxopimeloyl-CoA + CoA <=> Glutaryl-CoA + Acetyl-CoA (R05586, EC 2.3.1.16). Catalysed by acetyl-CoA acyltransferase: BVU17_00455, BVU17_15220.
* Glutaryl-CoA => Crotonoyl-CoA. Glutaryl-CoA + Electron-transferring flavoprotein <=> Crotonoyl-CoA + Reduced electron-transferring flavoprotein + CO2 (R02488, EC 1.3.8.6). Catalysed by glutaryl-CoA dehydrogenase: BVU17_12075.
* (S)-3-Hydroxybutanoyl-CoA => Acetoacetyl-CoA. (S)-3-Hydroxybutanoyl-CoA + NADP+ <=> Acetoacetyl-CoA + NADPH + H+ (R01976, EC 1.1.1.157). Catalysed by 3-hydroxybutyryl-CoA dehydrogenase: BVU17_04930, BVU17_06900, BVU17_15215.
* Acetoacetyl-CoA => Acetyl-CoA. 2 Acetyl-CoA <=> CoA + Acetoacetyl-CoA (R00238, EC 2.3.1.16, 2.3.1.9). Catalysed by acetyl-CoA C-acetyltransferase: BVU17_03525, BVU17_07450, BVU17_07595, BVU17_15230, BVU17_17355; acetyl-CoA acyltransferase: BVU17_00455, BVU17_15220.
* 3-Sulfocatechol => 2-Hydroxymuconate. 3-Sulfocatechol + Oxygen + H2O <=> 2-Hydroxymuconate + Sulfite (R07795, EC 1.13.11.2). Catalysed by catechol 2,3-dioxygenase: BVU17_08515.
